# TRIUR3_10193 targets

Organism: Triticum urartu
Source: PlantRegMap
Method: promoter scan with the factor's binding motif, no further support

Genes with the motif in their promoter (714):
EPlTURG00000000011, EPlTURG00000000036, EPlTURG00000000042, EPlTURG00000000069, EPlTURG00000000145, EPlTURG00000000154, EPlTURG00000000179, EPlTURG00000000192, EPlTURG00000000207, EPlTURG00000000222, EPlTURG00000000258, EPlTURG00000000332, EPlTURG00000000350, EPlTURG00000000458, EPlTURG00000000472, EPlTURG00000000480, EPlTURG00000000512, EPlTURG00000000515, EPlTURG00000000588, EPlTURG00000000663, EPlTURG00000000679, EPlTURG00000000686, EPlTURG00000000725, EPlTURG00000000730, EPlTURG00000000759,
EPlTURG00000000822, EPlTURG00000000828, EPlTURG00000000856, EPlTURG00000000862, EPlTURG00000000878, EPlTURG00000000894, EPlTURG00000000919, EPlTURG00000000932, EPlTURG00000001018, EPlTURG00000001032, EPlTURG00000001066, EPlTURG00000001090, EPlTURG00000001100, EPlTURG00000001146, EPlTURG00000001241, EPlTURG00000001330, EPlTURG00000001358, EPlTURG00000001363, EPlTURG00000001374, EPlTURG00000001407, EPlTURG00000001473, EPlTURG00000001481, EPlTURG00000001559, EPlTURG00000001575, EPlTURG00000001579,
EPlTURG00000001580, EPlTURG00000001588, EPlTURG00000001674, EPlTURG00000001721, EPlTURG00000001722, EPlTURG00000001743, EPlTURG00000001820, EPlTURG00000001837, EPlTURG00000001913, EPlTURG00000002005, EPlTURG00000002079, EPlTURG00000002239, EPlTURG00000002252, EPlTURG00000002278, EPlTURG00000002300, EPlTURG00000002407, EPlTURG00000002416, EPlTURG00000002443, EPlTURG00000002605, EPlTURG00000002637, EPlTURG00000010008, EPlTURG00000010052, TRIUR3_00066, TRIUR3_00193, TRIUR3_00451,
TRIUR3_00468, TRIUR3_00549, TRIUR3_00574, TRIUR3_00591, TRIUR3_00654, TRIUR3_00754, TRIUR3_00809, TRIUR3_00856, TRIUR3_00874, TRIUR3_00894, TRIUR3_00896, TRIUR3_00956, TRIUR3_01100, TRIUR3_01129, TRIUR3_01172, TRIUR3_01182, TRIUR3_01245, TRIUR3_01442, TRIUR3_01447, TRIUR3_01636, TRIUR3_01659, TRIUR3_01682, TRIUR3_01693, TRIUR3_01773, TRIUR3_01824,
TRIUR3_01983, TRIUR3_02014, TRIUR3_02032, TRIUR3_02070, TRIUR3_02094, TRIUR3_02115, TRIUR3_02146, TRIUR3_02163, TRIUR3_02238, TRIUR3_02270, TRIUR3_02445, TRIUR3_02473, TRIUR3_02506, TRIUR3_02608, TRIUR3_02632, TRIUR3_02876, TRIUR3_02911, TRIUR3_02943, TRIUR3_03047, TRIUR3_03106, TRIUR3_03163, TRIUR3_03268, TRIUR3_03274, TRIUR3_03301, TRIUR3_03318,
TRIUR3_03419, TRIUR3_03450, TRIUR3_03468, TRIUR3_03472, TRIUR3_03475, TRIUR3_03496, TRIUR3_03528, TRIUR3_03533, TRIUR3_03540, TRIUR3_03552, TRIUR3_03556, TRIUR3_03632, TRIUR3_03694, TRIUR3_03724, TRIUR3_03819, TRIUR3_03876, TRIUR3_03883, TRIUR3_03954, TRIUR3_04119, TRIUR3_04142, TRIUR3_04145, TRIUR3_04269, TRIUR3_04306, TRIUR3_04309, TRIUR3_04367,
TRIUR3_04399, TRIUR3_04410, TRIUR3_04522, TRIUR3_04548, TRIUR3_04582, TRIUR3_04585, TRIUR3_04742, TRIUR3_04763, TRIUR3_04780, TRIUR3_04797, TRIUR3_04892, TRIUR3_04930, TRIUR3_04946, TRIUR3_05008, TRIUR3_05017, TRIUR3_05075, TRIUR3_05122, TRIUR3_05136, TRIUR3_05151, TRIUR3_05161, TRIUR3_05181, TRIUR3_05223, TRIUR3_05330, TRIUR3_05370, TRIUR3_05636,
TRIUR3_05736, TRIUR3_05750, TRIUR3_05786, TRIUR3_05798, TRIUR3_05818, TRIUR3_05834, TRIUR3_05855, TRIUR3_05863, TRIUR3_05974, TRIUR3_06155, TRIUR3_06156, TRIUR3_06160, TRIUR3_06272, TRIUR3_06464, TRIUR3_06482, TRIUR3_06483, TRIUR3_06487, TRIUR3_06512, TRIUR3_06527, TRIUR3_06550, TRIUR3_06551, TRIUR3_06661, TRIUR3_06680, TRIUR3_06693, TRIUR3_06723,
TRIUR3_06738, TRIUR3_06774, TRIUR3_06810, TRIUR3_06817, TRIUR3_06853, TRIUR3_06856, TRIUR3_06920, TRIUR3_06974, TRIUR3_06978, TRIUR3_07005, TRIUR3_07019, TRIUR3_07049, TRIUR3_07053, TRIUR3_07064, TRIUR3_07071, TRIUR3_07104, TRIUR3_07109, TRIUR3_07166, TRIUR3_07216, TRIUR3_07286, TRIUR3_07292, TRIUR3_07312, TRIUR3_07340, TRIUR3_07366, TRIUR3_07385,
TRIUR3_07403, TRIUR3_07404, TRIUR3_07499, TRIUR3_07502, TRIUR3_07546, TRIUR3_07685, TRIUR3_07966, TRIUR3_07967, TRIUR3_08013, TRIUR3_08097, TRIUR3_08178, TRIUR3_08184, TRIUR3_08191, TRIUR3_08222, TRIUR3_08306, TRIUR3_08361, TRIUR3_08549, TRIUR3_08581, TRIUR3_08618, TRIUR3_08784, TRIUR3_08801, TRIUR3_08973, TRIUR3_08996, TRIUR3_09112, TRIUR3_09248,
TRIUR3_09249, TRIUR3_09305, TRIUR3_09330, TRIUR3_09340, TRIUR3_09475, TRIUR3_09482, TRIUR3_09490, TRIUR3_09507, TRIUR3_09592, TRIUR3_09674, TRIUR3_09685, TRIUR3_09695, TRIUR3_09792, TRIUR3_09825, TRIUR3_09835, TRIUR3_10083, TRIUR3_10111, TRIUR3_10116, TRIUR3_10156, TRIUR3_10209, TRIUR3_10216, TRIUR3_10309, TRIUR3_10449, TRIUR3_10465, TRIUR3_10548,
TRIUR3_10680, TRIUR3_10700, TRIUR3_10768, TRIUR3_10802, TRIUR3_10819, TRIUR3_10855, TRIUR3_11037, TRIUR3_11124, TRIUR3_11136, TRIUR3_11260, TRIUR3_11287, TRIUR3_11312, TRIUR3_11395, TRIUR3_11414, TRIUR3_11445, TRIUR3_11555, TRIUR3_11559, TRIUR3_11891, TRIUR3_11898, TRIUR3_11909, TRIUR3_12097, TRIUR3_12155, TRIUR3_12175, TRIUR3_12184, TRIUR3_12310,
TRIUR3_12331, TRIUR3_12356, TRIUR3_12375, TRIUR3_12422, TRIUR3_12495, TRIUR3_12579, TRIUR3_12701, TRIUR3_12726, TRIUR3_12745, TRIUR3_12757, TRIUR3_12815, TRIUR3_12854, TRIUR3_12922, TRIUR3_12930, TRIUR3_13034, TRIUR3_13185, TRIUR3_13242, TRIUR3_13334, TRIUR3_13369, TRIUR3_13443, TRIUR3_13684, TRIUR3_13705, TRIUR3_13735, TRIUR3_13753, TRIUR3_13875,
TRIUR3_13890, TRIUR3_14031, TRIUR3_14110, TRIUR3_14165, TRIUR3_14290, TRIUR3_14368, TRIUR3_14387, TRIUR3_14452, TRIUR3_14507, TRIUR3_14509, TRIUR3_14565, TRIUR3_14576, TRIUR3_14632, TRIUR3_14679, TRIUR3_14726, TRIUR3_14732, TRIUR3_14750, TRIUR3_14788, TRIUR3_15020, TRIUR3_15198, TRIUR3_15203, TRIUR3_15302, TRIUR3_15369, TRIUR3_15495, TRIUR3_15534,
TRIUR3_15560, TRIUR3_15584, TRIUR3_15733, TRIUR3_15784, TRIUR3_15850, TRIUR3_15955, TRIUR3_15990, TRIUR3_16042, TRIUR3_16082, TRIUR3_16164, TRIUR3_16194, TRIUR3_16222, TRIUR3_16234, TRIUR3_16304, TRIUR3_16306, TRIUR3_16348, TRIUR3_16415, TRIUR3_16436, TRIUR3_16452, TRIUR3_16524, TRIUR3_16539, TRIUR3_16563, TRIUR3_16574, TRIUR3_16642, TRIUR3_16716,
TRIUR3_16719, TRIUR3_16766, TRIUR3_16823, TRIUR3_16891, TRIUR3_16914, TRIUR3_16935, TRIUR3_17083, TRIUR3_17113, TRIUR3_17126, TRIUR3_17197, TRIUR3_17203, TRIUR3_17216, TRIUR3_17279, TRIUR3_17339, TRIUR3_17373, TRIUR3_17633, TRIUR3_17672, TRIUR3_17699, TRIUR3_17803, TRIUR3_17810, TRIUR3_17821, TRIUR3_17835, TRIUR3_17836, TRIUR3_17938, TRIUR3_18066,
TRIUR3_18120, TRIUR3_18158, TRIUR3_18214, TRIUR3_18249, TRIUR3_18303, TRIUR3_18400, TRIUR3_18461, TRIUR3_18706, TRIUR3_18741, TRIUR3_18804, TRIUR3_18831, TRIUR3_18862, TRIUR3_18900, TRIUR3_18908, TRIUR3_19079, TRIUR3_19157, TRIUR3_19222, TRIUR3_19336, TRIUR3_19427, TRIUR3_19470, TRIUR3_19572, TRIUR3_19659, TRIUR3_19716, TRIUR3_19756, TRIUR3_19806,
TRIUR3_19817, TRIUR3_19819, TRIUR3_19820, TRIUR3_19837, TRIUR3_19869, TRIUR3_19874, TRIUR3_19878, TRIUR3_20054, TRIUR3_20084, TRIUR3_20172, TRIUR3_20192, TRIUR3_20302, TRIUR3_20330, TRIUR3_20399, TRIUR3_20408, TRIUR3_20421, TRIUR3_20431, TRIUR3_20436, TRIUR3_20446, TRIUR3_20454, TRIUR3_20636, TRIUR3_20729, TRIUR3_20735, TRIUR3_20954, TRIUR3_20960,
TRIUR3_20991, TRIUR3_21148, TRIUR3_21281, TRIUR3_21297, TRIUR3_21376, TRIUR3_21403, TRIUR3_21455, TRIUR3_21562, TRIUR3_21648, TRIUR3_21655, TRIUR3_21767, TRIUR3_21793, TRIUR3_21798, TRIUR3_21842, TRIUR3_21906, TRIUR3_22050, TRIUR3_22155, TRIUR3_22299, TRIUR3_22337, TRIUR3_22360, TRIUR3_22443, TRIUR3_22464, TRIUR3_22549, TRIUR3_22650, TRIUR3_22716,
TRIUR3_22757, TRIUR3_22781, TRIUR3_22800, TRIUR3_22819, TRIUR3_22843, TRIUR3_22874, TRIUR3_22876, TRIUR3_22954, TRIUR3_22955, TRIUR3_22960, TRIUR3_23016, TRIUR3_23054, TRIUR3_23123, TRIUR3_23146, TRIUR3_23202, TRIUR3_23228, TRIUR3_23244, TRIUR3_23297, TRIUR3_23329, TRIUR3_23423, TRIUR3_23433, TRIUR3_23578, TRIUR3_23817, TRIUR3_23877, TRIUR3_23909,
TRIUR3_23923, TRIUR3_23946, TRIUR3_23970, TRIUR3_24055, TRIUR3_24080, TRIUR3_24155, TRIUR3_24229, TRIUR3_24243, TRIUR3_24246, TRIUR3_24263, TRIUR3_24436, TRIUR3_24498, TRIUR3_24597, TRIUR3_24661, TRIUR3_24665, TRIUR3_24706, TRIUR3_24717, TRIUR3_24767, TRIUR3_24880, TRIUR3_24928, TRIUR3_24937, TRIUR3_25006, TRIUR3_25075, TRIUR3_25106, TRIUR3_25144,
TRIUR3_25174, TRIUR3_25278, TRIUR3_25423, TRIUR3_25510, TRIUR3_25577, TRIUR3_25670, TRIUR3_25706, TRIUR3_25712, TRIUR3_25738, TRIUR3_25832, TRIUR3_25905, TRIUR3_25930, TRIUR3_25942, TRIUR3_26070, TRIUR3_26071, TRIUR3_26426, TRIUR3_26438, TRIUR3_26449, TRIUR3_26474, TRIUR3_26573, TRIUR3_26581, TRIUR3_26600, TRIUR3_26627, TRIUR3_26660, TRIUR3_26704,
TRIUR3_26720, TRIUR3_26737, TRIUR3_26750, TRIUR3_26948, TRIUR3_27023, TRIUR3_27058, TRIUR3_27111, TRIUR3_27163, TRIUR3_27205, TRIUR3_27238, TRIUR3_27438, TRIUR3_27510, TRIUR3_27659, TRIUR3_27682, TRIUR3_27735, TRIUR3_27740, TRIUR3_27758, TRIUR3_27780, TRIUR3_27803, TRIUR3_27816, TRIUR3_27842, TRIUR3_27897, TRIUR3_27942, TRIUR3_27951, TRIUR3_27995,
TRIUR3_28064, TRIUR3_28091, TRIUR3_28145, TRIUR3_28230, TRIUR3_28247, TRIUR3_28271, TRIUR3_28381, TRIUR3_28451, TRIUR3_28452, TRIUR3_28526, TRIUR3_28559, TRIUR3_28585, TRIUR3_28648, TRIUR3_28678, TRIUR3_28721, TRIUR3_28749, TRIUR3_28784, TRIUR3_28860, TRIUR3_28934, TRIUR3_29023, TRIUR3_29332, TRIUR3_29430, TRIUR3_29556, TRIUR3_29577, TRIUR3_29614,
TRIUR3_29635, TRIUR3_29682, TRIUR3_29724, TRIUR3_29735, TRIUR3_29772, TRIUR3_29788, TRIUR3_29830, TRIUR3_29870, TRIUR3_29953, TRIUR3_30113, TRIUR3_30135, TRIUR3_30165, TRIUR3_30178, TRIUR3_30207, TRIUR3_30210, TRIUR3_30246, TRIUR3_30303, TRIUR3_30332, TRIUR3_30366, TRIUR3_30400, TRIUR3_30412, TRIUR3_30442, TRIUR3_30502, TRIUR3_30640, TRIUR3_30644,
TRIUR3_30687, TRIUR3_30718, TRIUR3_30739, TRIUR3_30759, TRIUR3_30771, TRIUR3_30813, TRIUR3_30906, TRIUR3_30912, TRIUR3_31082, TRIUR3_31137, TRIUR3_31213, TRIUR3_31229, TRIUR3_31270, TRIUR3_31285, TRIUR3_31327, TRIUR3_31402, TRIUR3_31440, TRIUR3_31441, TRIUR3_31459, TRIUR3_31478, TRIUR3_31546, TRIUR3_31624, TRIUR3_31630, TRIUR3_31833, TRIUR3_31866,
TRIUR3_31909, TRIUR3_31962, TRIUR3_31975, TRIUR3_32087, TRIUR3_32106, TRIUR3_32232, TRIUR3_32295, TRIUR3_32368, TRIUR3_32393, TRIUR3_32474, TRIUR3_32508, TRIUR3_32520, TRIUR3_32525, TRIUR3_32732, TRIUR3_32742, TRIUR3_32817, TRIUR3_32847, TRIUR3_32872, TRIUR3_33014, TRIUR3_33146, TRIUR3_33152, TRIUR3_33242, TRIUR3_33285, TRIUR3_33301, TRIUR3_33488,
TRIUR3_33496, TRIUR3_33497, TRIUR3_33511, TRIUR3_33541, TRIUR3_33548, TRIUR3_33666, TRIUR3_33797, TRIUR3_33850, TRIUR3_33930, TRIUR3_34000, TRIUR3_34058, TRIUR3_34101, TRIUR3_34104, TRIUR3_34138, TRIUR3_34168, TRIUR3_34267, TRIUR3_34277, TRIUR3_34278, TRIUR3_34402, TRIUR3_34427, TRIUR3_34442, TRIUR3_34537, TRIUR3_34560, TRIUR3_34565, TRIUR3_34845,
TRIUR3_34890, TRIUR3_34916, TRIUR3_34924, TRIUR3_35001, TRIUR3_35046, TRIUR3_35063, TRIUR3_35064, TRIUR3_35286, TRIUR3_35298, TRIUR3_35312, TRIUR3_35414, TRIUR3_35419, TRIUR3_35456, TRIUR3_35467
